Organism: Rattus norvegicus (translated from human by orthology)

Regulation collected from pathway and interaction resources:
1. Abca1 activates [this gene product] [CellPhoneDB, HINT, HPRD, InnateDB, IntAct, KEGG, SIGNOR; PMID 12084722, 22271762, 30458687, 15347662]
2. Hp activates [this gene product] [BioGRID, Lit-BM-17, SIGNOR, SPIKE; PMID 15533931, 19758344, 17824618]
3. Hnf4a activates [this gene product] [SPIKE, Wang; PMID 8464705, 8626539]
4. Ttr (Transthyretin) activates [this gene product] [HINT, HPRD, Wang; PMID 10627502, 15174051]
5. A6K7B1 activates [this gene product] [SPIKE, Wang; PMID 7961760]
6. Abca7 activates [this gene product] [SIGNOR; PMID 12917409]
7. Jak2 (Tyrosine-protein kinase JAK2) activates [this gene product] [SIGNOR; PMID 14668333]
8. Mpo inhibits (majority of sources) or activates [this gene product] [SIGNOR, Wang; PMID 20043647]
9. Pltp activates [this gene product] [HPRD, Wang; PMID 11854286]
10. Rara acts on [this gene product] [SPIKE; PMID 16081280]
11. Sort1 activates [this gene product] [SIGNOR; PMID 23283348]
12. Signalling regulators without a cited paper, each activates [this gene product]: A0A0G2QBZ5, A0A8I6APA0, A0A8I6AWL3, A6J320, A6JL20, Apoa5, Cited2, Crebbp, Ep300, Ldlrap1, Lipg, Lpl, Med1, Mttp, P4hb, Ppargc1a, Rxra, Rxrg [Wang]
13. Signalling regulators without a cited paper, each inhibits [this gene product]: A6HJ62, Jun, Ppara, Rela, Sp1, Stat5b [Wang]
14. Hnf4a induces transcription of [this gene product] [ARACNe-GTEx, DoRothEA-A, ENCODE-proximal, ExTRI, IntAct, ORegAnno, PAZAR, TRRUST, DoRothEA confidence A; PMID 22282358, 7615825, 7838720, 7961760, 8464705, 8626539, 9003181, 9357782]
15. Ppara (Peroxisome proliferator-activated receptor alpha) induces transcription of [this gene product] [ExTRI, GEREDB, GOA, KEGG, NTNU.Curated, RegNetwork, TRED, DoRothEA confidence A; PMID 12882972, 16492688, 16530456, 20371549, 7983038, 9694537, 9748239]
16. Sp1 (Transcription factor Sp1) induces transcription of [this gene product] [DoRothEA-A, ENCODE-proximal, ExTRI, GEREDB, HTRI, HTRIdb, TRRUST, DoRothEA confidence A; PMID 10829013, 11121483, 11278817, 15164326, 15375792, 22901716, 23293065]
17. Esr1 induces transcription of [this gene product] [ExTRI, PAZAR, RegNetwork, TRED, DoRothEA confidence A; PMID 11013347, 17532863, 18005483, 23293065, 9535920]
18. A6K7B1 induces transcription of [this gene product] [DoRothEA-A, ENCODE-proximal, ExTRI, ORegAnno, TFe, TRRUST, DoRothEA confidence A; PMID 12107072, 21653803, 23293065, 7961760]
19. A6KC47 induces transcription of [this gene product] [ExTRI, NTNU.Curated; PMID 16236546, 18082637, 21062631]
20. Egr1 induces transcription of [this gene product] [ExTRI, PAZAR, RegNetwork, TFactS, TRED, DoRothEA confidence A; PMID 12107072, 7896852, 8175747]
21. A6HIU8 represses transcription of [this gene product] [ExTRI, NTNU.Curated; PMID 9748239]
22. Elk1 (ETS domain-containing protein Elk-1) represses transcription of [this gene product] [NTNU.Curated; PMID 22267484]
23. Foxp3 regulates transcription of [this gene product] [HTRIdb; PMID 20554955]
24. Gata6 (Transcription factor GATA-6) induces transcription of [this gene product] [DoRothEA-A, HTRI, HTRIdb, TRRUST, DoRothEA confidence A; PMID 14659877]
25. Nr2f2 (COUP transcription factor 2) represses transcription of [this gene product] [DoRothEA-A, HOCOMOCO, PAZAR, TFe, DoRothEA confidence A; PMID 9580705]
26. Zfp202 represses transcription of [this gene product] [GOA; PMID 10748193]
27. Transcription factors without a cited paper, each regulates transcription of [this gene product]: Foxa1 [ENCODE-proximal, TFe, DoRothEA confidence A]
28. Binding partners, no direction known: A0A8I6A1C5 [HPRD, SPIKE; PMID 8663389, 16189514]; A6J0X0 [HPRD, SPIKE; PMID 1076467, 16189514]; A6KSA3 [HPRD, SPIKE; PMID 2687158, 16189514]; [this gene product] [BioGRID, DIP, HINT, HPRD, IntAct, Lit-BM-17; PMID 11744719, 8810909, 9356442, 17676061, 18719128, 20133843, 19812036, 20884842, 21499241, 22184756, 22609356, 24316228, 24702826, 25941399, 28024148, 30122370, 30471921, 32227412, 32414921, 34703570, 9003180, 9200714, 15174051]; Apob [HPRD, Wang; PMID 7592581]; App [HINT, IntAct, Lit-BM-17, SPIKE; PMID 11297421, 21832049, 7802646, 32814053, 17145710]; Cfhr1 [HPRD, SPIKE; PMID 8663389, 16189514]; Cmtm5 [HINT, HuRI, InnateDB, IntAct; PMID 25910212, 25416956, 32296183]; Lbp [HPRD, MPPI; PMID 8663389]; Lgals3 [HINT, InnateDB; PMID 18263896, 33961781]; Map7d1 [HPRD, SPIKE; PMID 16169070, 17145710]; Mapk6 [HINT, IntAct; PMID 33961781, 21900206]; Pcmt1 [HPRD, SPIKE; PMID 16169070]; Snca [HINT, IntAct; PMID 28887769, 31270237]; Tomm20 [HPRD, SPIKE; PMID 16169070]

Target: Apoa1
Identifier: P04639
Protein name: Apolipoprotein A-I